MapMan bin: Lipid metabolism > lipid degradation > fatty acid degradation > alternative beta-oxidation > monofunctionial hydroxyacyl-CoA dehydrogenase
Species: Chondrus crispus
Database: MapMan bin assignment (Mercator4 X4, Ensembl Plants 39)
Identifier: 5.7.3.3.2
Parent bin: Lipid metabolism > lipid degradation > fatty acid degradation > alternative beta-oxidation

Genes assigned to this bin (1):
- CHC_T00009166001 (Putative Acyl-COA dehydrogenase)
